# beta-Alanine metabolism - Oceanirhabdus sp. W0125-5
KEGG pathway ocw00410
Organism: Oceanirhabdus sp. W0125-5 (Prokaryotes > Bacteria > Clostridia > Oceanirhabdus)
Genes are placed on KEGG's reference pathway by orthology. The organism may not use every step.
Only part of this genome's gene assignments is listed here.
Class: Metabolism > Metabolism of other amino acids

## Reactions
Propanoyl-CoA <=> Propenoyl-CoA. Electron-transferring flavoprotein + Propanoyl-CoA <=> Reduced electron-transferring flavoprotein + Propenoyl-CoA (R04432, EC 1.3.8.1). Catalysed by butyryl-CoA dehydrogenase: OW730_07315.
beta-Alanine <=> 3-Oxopropanoate. beta-Alanine + 2-Oxoglutarate <=> 3-Oxopropanoate + L-Glutamate (R00908, EC 2.6.1.19). Catalysed by 4-aminobutyrate aminotransferase: OW730_26010.
beta-Alanine => Pantothenate. ATP + (R)-Pantoate + beta-Alanine <=> AMP + Diphosphate + Pantothenate (R02473, EC 6.3.2.1). Catalysed by pantoate--beta-alanine ligase: panC (OW730_08115).
L-Aspartate => beta-Alanine. L-Aspartate <=> beta-Alanine + CO2 (R00489, EC 4.1.1.15). Catalysed by glutamate decarboxylase: OW730_26830.
3-Aminopropanal => beta-Alanine. 3-Aminopropanal + NAD+ + H2O <=> beta-Alanine + NADH + H+ (R00904, EC 1.2.1.3). Catalysed by aldehyde dehydrogenase (NAD+): OW730_13320.
4-Aminobutyraldehyde => 4-Aminobutanoate. 4-Aminobutyraldehyde + NAD+ + H2O <=> 4-Aminobutanoate + NADH + H+ (R02549, EC 1.2.1.3). Catalysed by aldehyde dehydrogenase (NAD+): OW730_13320.
